One subsystem of 16bestgem Chordaria linearis, a genome-scale metabolic model of Chordaria linearis: 4 reactions and 9 genes.

reaction | equation | compartment | EC | gene rule | PMID
formimidoyltetrahydrofolate cyclodeaminase | 5-formimidoyltetrahydrofolate + 2 H+ ⇌ ammonium + a 5,10-methenyltetrahydrofolate | cytosol | - | C_linearis_contig3_7752_1 | -
5,10-Methenyltetrahydrofolate 5-hydrolase(decyclizing) | a 5,10-methenyltetrahydrofolate + H2O ⇌ an N10-formyltetrahydrofolate + H+ | cytosol | - | (C_linearis_contig19_4618_1) or (C_linearis_contig36_9072_1) or (C_linearis_contig53_12321_1) or (C_linearis_contig3_7539_1) | -
10-Formyltetrahydrofolate amidohydrolase | an N10-formyltetrahydrofolate + H2O → a tetrahydrofolate + formate + H+ | cytosol | - | C_linearis_contig66_13915_1 | -
Guanine aminohydrolase | H+ + H2O + guanine → ammonium + xanthine | cytosol | - | (C_linearis_contig157_3494_1) or (C_linearis_contig81_15954_1) or (C_linearis_contig11_1327_1) | -

Subsystem: purine nucleobases degradation I (anaerobic)